Organism: Nocardia pseudobrasiliensis. Proteins placed by automatic annotation (unreviewed entries).

Sub-pathway: acetyl-CoA from acetate
Step 1 of 2: acetate kinase (EC 2.7.2.1). Genes: ackA (DFR76_1177, A0A370HMM3)
  acetate + ATP = acetyl phosphate + ADP [RHEA:11352]
Step 2 of 2: phosphate acetyltransferase (EC 2.3.1.8). Genes: DFR76_1176 (A0A370HM55)
  acetyl-CoA + phosphate = acetyl phosphate + CoA [RHEA:19521]

Pathway: acetyl-CoA biosynthesis (metabolic intermediate biosynthesis) in Nocardia pseudobrasiliensis.
